Riboflavin/FAD biosynthesis in Devriesea agamarum IMP2

Genome GCF_900070355.1 (Actinomycetota); 6 of 12 orthologous groups present.

- ribA, GTP cyclohydrolase II (COG0807; EC 3.5.4.25): BN1724_RS00530 (WP_231928104.1, 487 aa)
  GTP + 4 H2O = 2,5-diamino-6-hydroxy-4-(5-phosphoribosylamino)-pyrimidine + formate + 2 phosphate + 3 H(+)
- RibD1, Diaminohydroxyphosphoribosylaminopyrimidine deaminase (COG0117; EC 3.5.4.26): BN1724_RS00520 (WP_084253057.1, 425 aa)
  2,5-diamino-6-hydroxy-4-(5-phosphoribosylamino)-pyrimidine + H2O + H(+) = 5-amino-6-(5-phospho-D-ribosylamino)uracil + NH4(+)
- RibD2, 5-amino-6-(5-phosphoribosylamino)uracil reductase (COG1985; EC 1.1.1.193): BN1724_RS00520 (WP_084253057.1, 425 aa), BN1724_RS00930 (WP_058233866.1, 255 aa)
  5-amino-6-(5-phospho-D-ribitylamino)uracil + NADP(+) = 5-amino-6-(5-phospho-D-ribosylamino)uracil + NADPH + H(+)
- RibB, 3,4-dihydroxy-2-butanone 4-phosphate synthase (COG0108; EC 4.1.99.12): BN1724_RS00530 (WP_231928104.1, 487 aa)
  D-ribulose 5-phosphate = (2S)-2-hydroxy-3-oxobutyl phosphate + formate + H(+)
- RibE, 6,7-dimethyl-8-ribityllumazine synthase (COG0054; EC 2.5.1.78): BN1724_RS00535 (WP_058233809.1, 156 aa)
  (2S)-2-hydroxy-3-oxobutyl phosphate + 5-amino-6-(D-ribitylamino)uracil = 6,7-dimethyl-8-(1-D-ribityl)lumazine + phosphate + 2 H2O + H(+)
- RibF1, FAD synthase (COG0196; EC 2.7.7.2): BN1724_RS11905 (WP_058235540.1, 336 aa)
  FMN + ATP + H(+) = FAD + diphosphate
Not found in this genome: gch3 (COG2429), ArfB (COG1402), RibC (COG0307), RibCA (COG1731), RifK (COG1339), RibL (COG0615)
